# Protein biosynthesis > mRNA quality control > NMD Nonsense-Mediated Decay

Organism: Carica papaya
Source: MapMan bin assignment (PLAZA 5.0)

Protein biosynthesis > mRNA quality control > NMD Nonsense-Mediated Decay > eRF1-eRF3 aberrant mRNA detection complex (3):
- Cpa.g.sc3.424
- Cpa.g.sc70.29
- Cpa.g.sc970.2

Protein biosynthesis > mRNA quality control > NMD Nonsense-Mediated Decay > SMG1C protein kinase complex (4):
Cpa.g.sc62.82, Cpa.g.sc1.5, Cpa.g.c40075, Cpa.g.sc39.72

Protein biosynthesis > mRNA quality control > NMD Nonsense-Mediated Decay > effector protein (UPF1) (1):
- Cpa.g.sc29.2

Protein biosynthesis > mRNA quality control > NMD Nonsense-Mediated Decay > co-effector protein (UPF2) (1):
Cpa.g.sc1.275

Protein biosynthesis > mRNA quality control > NMD Nonsense-Mediated Decay > co-effector protein (UPF3) (1):
Cpa.g.sc113.29

Protein biosynthesis > mRNA quality control > NMD Nonsense-Mediated Decay > effector protein (SMG7) (1):
- Cpa.g.sc157.60

Identifier: 17.3.2
Parent bin: Protein biosynthesis > mRNA quality control
Child terms with annotated genes: Protein biosynthesis > mRNA quality control > NMD Nonsense-Mediated Decay > eRF1-eRF3 aberrant mRNA detection complex (3); Protein biosynthesis > mRNA quality control > NMD Nonsense-Mediated Decay > SMG1C protein kinase complex (4); Protein biosynthesis > mRNA quality control > NMD Nonsense-Mediated Decay > effector protein (UPF1) (1); Protein biosynthesis > mRNA quality control > NMD Nonsense-Mediated Decay > co-effector protein (UPF2) (1); Protein biosynthesis > mRNA quality control > NMD Nonsense-Mediated Decay > co-effector protein (UPF3) (1); Protein biosynthesis > mRNA quality control > NMD Nonsense-Mediated Decay > effector protein (SMG7) (1)
